beta-Lactam resistance - Demequina capsici
KEGG pathway dcp01501
Organism: Demequina capsici (Prokaryotes > Bacteria > Actinomycetota > Demequina)
Derived from the reference map by orthology, which does not show that the pathway is active here.
Class: Human Diseases > Drug resistance: antimicrobial

The beta-lactam antibiotics are the most widely used group of antibiotics, which exert their effect by interfering with the structural crosslinking of peptidoglycans in bacterial cell walls. Over the past decades, a rapid increase in the number of beta-lactam-resistant clinical isolates is observed. Bacterial resistance to beta-lactam antibiotics can be achieved by any of the following strategies: producing inactivating enzymes called beta-lactamases, altering the beta-lactam targets of penicillin-binding proteins (PBPs), reducing transport of beta-lactams into the periplasmic space via changes in porins, and using the mechanisms for exclusion of beta-lactams by way of efflux pumps. Resistance may result from intrinsic properties of organisms, through gene mutations, and through plasmid- and transposon-specified genes.

Interactions and regulation (reference wiring, genes placed by orthology)
  Key: -> activation, -| inhibition, => induced expression, =| repressed expression, --- binding, -+- dissociation, ..> indirect effect, -/- lost interaction, ... state change.
  beta-Lactam antibiotics -| RN607_08455 [ftsI]
  beta-Lactam antibiotics -> RN607_03030 [oppA] group (RN607_03030 [oppA], RN607_03035 [oppB], RN607_03040 [oppC], RN607_03045 [oppF]) (indirect effect)
  RN607_03030 [oppA] group -> pgmB/nagZ/RN607_11605 [nagZ] (indirect effect)

Genes
  pgmB (RN607_10400): (GenBank) beta-phosphoglucomutase [K01207; EC 3.2.1.52]
  nagZ (RN607_11335): (GenBank) beta-N-acetylhexosaminidase [K01207; EC 3.2.1.52]
  RN607_11605: glycoside hydrolase family 3 N-terminal domain-containing protein [K01207; EC 3.2.1.52]
  RN607_03030: ABC transporter substrate-binding protein [K15580]
  RN607_03035: ABC transporter permease [K15581]
  RN607_03040: ABC transporter permease [K15582]
  RN607_03045: ABC transporter ATP-binding protein [K10823]
  RN607_08455: penicillin-binding protein 2 [K03587; EC 3.4.16.4]
